1,4-dihydroxy-2-naphthoate biosynthesis in Gracilibacillus oryzae

Class: Quinol/quinone metabolism. Proteins placed by automatic annotation (unreviewed entries).

Sub-pathway: 1,4-dihydroxy-2-naphthoate from chorismate
Step 1 of 7: isochorismate synthase (EC 5.4.4.2). Genes: menF (F9U64_13300, A0A7C8KXK7)
  chorismate = isochorismate [RHEA:18985]
Step 2 of 7: 2-succinyl-5-enolpyruvyl-6-hydroxy-3-cyclohexene-1-carboxylic-acid synthase (EC 2.2.1.9). Genes: menD (F9U64_13305, A0A7C8L2U1)
  isochorismate + 2-oxoglutarate + H(+) = 5-enolpyruvoyl-6-hydroxy-2-succinyl-cyclohex-3-ene-1-carboxylate + CO2 [RHEA:25593]
Step 3 of 7: 2-succinyl-6-hydroxy-2,4-cyclohexadiene-1-carboxylate synthase (EC 4.2.99.20). Genes: menH (F9U64_13310, A0A7C8L6E5)
  5-enolpyruvoyl-6-hydroxy-2-succinyl-cyclohex-3-ene-1-carboxylate = (1R,6R)-6-hydroxy-2-succinyl-cyclohexa-2,4-diene-1-carboxylate + pyruvate [RHEA:25597]
Step 5 of 7: o-succinylbenzoate--CoA ligase (EC 6.2.1.26). Genes: menE (F9U64_13320, A0A7C8GSZ8)
  2-succinylbenzoate + ATP + CoA = 2-succinylbenzoyl-CoA + AMP + diphosphate [RHEA:17009]
Step 6 of 7: 1,4-dihydroxy-2-naphthoyl-CoA synthase (EC 4.1.3.36). Genes: menB (F9U64_13315, A0A7C8GS82)
  2-succinylbenzoyl-CoA + H(+) = 1,4-dihydroxy-2-naphthoyl-CoA + H2O [RHEA:26562]

Not placed at a step:
Other members. Genes: menC (F9U64_18300, A0A7C8GRI7)
